oleate biosynthesis I (plants)

Organism: Zea mays Ki3
Source: MaizeGDB_E2P2_Ki3 E2P2 pathway table (computationally predicted pathway/genome database)

Steps:
1. a stearoyl-[acp] + 2 reduced ferredoxin [iron-sulfur] cluster + dioxygen + 2 H+ => an oleoyl-[acp] + 2 oxidized ferredoxin [iron-sulfur] cluster + 2 H2O (EC 1.14.19.2; RXN-7903)
   enzyme: stearoyl-[acyl-carrier-protein] 9-desaturase, encoded by Zm00029ab025650, Zm00029ab027080, Zm00029ab058500, Zm00029ab060000, Zm00029ab087700, Zm00029ab114540, Zm00029ab148440, Zm00029ab187240, Zm00029ab233500, Zm00029ab333140, Zm00029ab355160, Zm00029ab380200, Zm00029ab381810, Zm00029ab393870, Zm00029ab393980, Zm00029ab431890, Zm00029ab439850, Zm00029ab461380
2. an oleoyl-[acp] + H2O => a soluble [acyl-carrier protein] + oleate + H+ (EC 3.1.2.14; 3.1.2.14-RXN)
   enzyme: oleoyl-[acyl-carrier-protein] hydrolase, encoded by Zm00029ab023620, Zm00029ab097580, Zm00029ab105440, Zm00029ab192300, Zm00029ab283950, Zm00029ab290660, Zm00029ab332980, Zm00029ab393540, Zm00029ab402440, Zm00029ab431130, Zm00029ab452350
3. oleate + coenzyme A + ATP => oleoyl-CoA + AMP + diphosphate (EC 6.2.1.3; RXN-9644)
   enzyme: long-chain-fatty-acid--CoA ligase, encoded by Zm00029ab084800, Zm00029ab096430, Zm00029ab122200, Zm00029ab157740, Zm00029ab162290, Zm00029ab163640, Zm00029ab202760, Zm00029ab203580, Zm00029ab207820, Zm00029ab209040, Zm00029ab337720, Zm00029ab381100, Zm00029ab392630, Zm00029ab422220, Zm00029ab425530, Zm00029ab429600, Zm00029ab436010, Zm00029ab453190

Genes (47): Zm00029ab025650, Zm00029ab027080, Zm00029ab058500, Zm00029ab060000, Zm00029ab087700, Zm00029ab114540, Zm00029ab148440, Zm00029ab187240, Zm00029ab233500, Zm00029ab333140, Zm00029ab355160, Zm00029ab380200, Zm00029ab381810, Zm00029ab393870, Zm00029ab393980, Zm00029ab431890, Zm00029ab439850, Zm00029ab461380, Zm00029ab023620, Zm00029ab097580, Zm00029ab105440, Zm00029ab192300, Zm00029ab283950, Zm00029ab290660, Zm00029ab332980, Zm00029ab393540, Zm00029ab402440, Zm00029ab431130, Zm00029ab452350, Zm00029ab084800, Zm00029ab096430, Zm00029ab122200, Zm00029ab157740, Zm00029ab162290, Zm00029ab163640, Zm00029ab202760, Zm00029ab203580, Zm00029ab207820, Zm00029ab209040, Zm00029ab337720, Zm00029ab381100, Zm00029ab392630, Zm00029ab422220, Zm00029ab425530, Zm00029ab429600, Zm00029ab436010, Zm00029ab453190

Identifier: PWY-5147
Synonyms: stearoyl-ACP desaturation pathway
Pathway class: Oleate Biosynthesis
Linked pathways: a stearoyl-[acp] -> stearate biosynthesis II (bacteria and plants)
Evidence in the reference record: computational

Summary (from the reference record of this pathway):
In most plants, the primary products of the fatty acid biosynthesis pathway (fatty acid elongation -- saturated) are palmitoyl-ACP (16:0-ACP) and stearoyl-ACP (18:0-ACP) which give rise to the two commonly found saturated fatty acids palmitate (16:0) and stearate (18:0) respectively. In addition to saturated fatty acids, plants also produce a large amount of unsaturated fatty acids such as 16:1, 16:2, 16:3, 18:1, 18:2, and 18:3. Stearoyl-ACP desaturase (a delta9 desaturase) is ubiquitous to plants. It introduces the first double bond to stearoyl-ACP in generating oleoyl-ACP (18:1-ACP) which gives rise to oleate (18:1), the most common mono-unsaturated fatty acid. After free oleate and palmitate have been incorporated into lipids, additional double bounds are inserted to give rise to 16:1, 16:2, 16:3, 18:2, and 18:3 unsaturated fatty acids (glycolipid desaturation, phospholipid desaturation).
